Glycolysis in Heterodermia speciosa

Class: Carbohydrate degradation. Proteins placed by automatic annotation (unreviewed entries).

Sub-pathway: D-glyceraldehyde 3-phosphate and glycerone phosphate from D-glucose
Step 1 of 4: hexokinase (EC 2.7.1.1). Genes: HXK1 (HETSPECPRED_005552, A0A8H3FNI5)
  a D-hexose + ATP = a D-hexose 6-phosphate + ADP + H(+) [RHEA:22740]
  D-fructose + ATP = D-fructose 6-phosphate + ADP + H(+) [RHEA:16125]
Step 2 of 4: glucose-6-phosphate isomerase (EC 5.3.1.9). Genes: PGI1 (HETSPECPRED_007583, A0A8H3FZ34)
  alpha-D-glucose 6-phosphate = beta-D-fructose 6-phosphate [RHEA:11816]
Step 3 of 4: 6-phosphofructokinase (EC 2.7.1.11). Genes: PFK1 (HETSPECPRED_005402, A0A8H3FFN3)
  beta-D-fructose 6-phosphate + ATP = beta-D-fructose 1,6-bisphosphate + ADP + H(+) [RHEA:16109]
Step 4 of 4: fructose-bisphosphate aldolase (EC 4.1.2.13). Genes: FBA1 (HETSPECPRED_006953, A0A8H3FQA8), HETSPECPRED_010361 (A0A8H3GB98)
  beta-D-fructose 1,6-bisphosphate = D-glyceraldehyde 3-phosphate + dihydroxyacetone phosphate [RHEA:14729]

Sub-pathway: D-glyceraldehyde 3-phosphate from glycerone phosphate
Step 1 of 1: triose-phosphate isomerase (EC 5.3.1.1). Genes: TPI1 (HETSPECPRED_003333, A0A8H3EG90), HETSPECPRED_009831 (A0A8H3G2W8)
  D-glyceraldehyde 3-phosphate = dihydroxyacetone phosphate [RHEA:18585]

Sub-pathway: pyruvate from D-glyceraldehyde 3-phosphate
Step 1 of 5: glyceraldehyde-3-phosphate dehydrogenase (phosphorylating) (EC 1.2.1.12); glyceraldehyde-3-phosphate dehydrogenase (NAD(P)(+)) (phosphorylating) (EC 1.2.1.59). Genes: GPD1_2 (HETSPECPRED_006613, A0A8H3FPG7)
  D-glyceraldehyde 3-phosphate + phosphate + NAD(+) = (2R)-3-phospho-glyceroyl phosphate + NADH + H(+) [RHEA:10300]
Step 3 of 5: phosphoglycerate mutase (2,3-diphosphoglycerate-dependent) (EC 5.4.2.11); phosphoglycerate mutase (2,3-diphosphoglycerate-independent) (EC 5.4.2.12). Genes: HETSPECPRED_005339 (A0A8H3ICZ4)
  (2R)-2-phosphoglycerate = (2R)-3-phosphoglycerate [RHEA:15901]
Step 4 of 5: phosphopyruvate hydratase (EC 4.2.1.11). Genes: HETSPECPRED_005624 (A0A8H3FP44)
  (2R)-2-phosphoglycerate = phosphoenolpyruvate + H2O [RHEA:10164]
Step 5 of 5: pyruvate kinase (EC 2.7.1.40). Genes: PYK1 (HETSPECPRED_006043, A0A8H3IA83)
  pyruvate + ATP = phosphoenolpyruvate + ADP + H(+) [RHEA:18157]

Not placed at a step:
Other members. Genes: HETSPECPRED_008721 (A0A8H3G0P9), GLK1 (HETSPECPRED_000932, A0A8H3I2C9)
